Protoheme biosynthesis in Metarhizium album ARSEF 1941

Class: Porphyrin-containing compound metabolism. Proteins placed by automatic annotation (unreviewed entries).

Sub-pathway: protoheme from protoporphyrin-IX
Step 1 of 1: protoporphyrin ferrochelatase (EC 4.98.1.1). Genes: MAM_04308 (A0A0B2WWD7)
  heme b + 2 H(+) = protoporphyrin IX + Fe(2+) [RHEA:22584]
